Organism: Thellungiella parvula
Source: TparvulaCyc enzyme list, placed on PMN pathways by enzyme name (computationally predicted pathway/genome database)

Steps:
1. chorismate => prephenate (EC 5.4.99.5)
   enzyme: chorismate mutase, encoded by TP6G32600, TP5G24420, TP2G17810
2. prephenate + L-glutamate <=> L-arogenate + 2-oxoglutarate (EC 2.6.1.79)
   no enzyme is linked to this step in the database
3. L-arogenate + NADP+ => L-tyrosine + CO2 + NADPH (EC 1.3.1.78)
   enzyme: arogenate dehydrogenase, encoded by TP7G07340, TP1G14010

Genes (5): TP6G32600, TP5G24420, TP2G17810, TP7G07340, TP1G14010

This is the pathway L-tyrosine biosynthesis II

Identifier: PWY-3461
Synonyms: pretyrosine pathway
Pathway class: L-tyrosine Biosynthesis
Part of: superpathway of L-phenylalanine and L-tyrosine biosynthesis
Linked pathways: chorismate -> chorismate biosynthesis I
Evidence in the reference record: computational

Summary (from the reference record of this pathway):
The three aromatic amino acids, tryptophan, tyrosine, and phenylalanine, derived from the common precursor chorismate, are not only constituents of proteins but also precursors of many secondary metabolites found in plants. There are two possible routes to synthesize tyrosine from the intermediate prephenate: via arogenate by the activity of prephenate aminotransferase or via p-hydroxyphenylpyruvate by the activity of prephenate dehydrogenase. The p-hydroxyphenylpyruvate route has been confirmed in many microorganisms including E.coli and yeast. However, compiling evidence suggests that many plants employ the arogenate route. The alternative p-hydroxyphenylpyruvate route cannot be completely ruled out for plants based on the facts: 1) early studies detected prephenate dehydrogenase activity in mung bean shoots[PMID 4379953], 2) the Arabidopsis arogenate dehydrogenase TyrAAT2 presents a weak prephenate dehydrogenase activity[PMID 12354106], even though the high Km for prephenate and low specific activity of prephenate dehydrogenase reaction indicates the reaction is unlikely physiologically significant. The two alternative routes have been reported co-exist in many other microorganisms. Arogenate is the branch-point and the immediate precursor for the synthesis of both tyrosine and phenylalanine. Arogenate dehydrogenase is the key enzyme channeling arogenate towards tyrosine synthesis. Its activity is strongly feedback inhibited by tyrosine. The Arabidopsis arogenate dehydrogenase is strictly NADP-dependent, whereas the maize enzyme is strictly NAD-dependent[PMID 12354106].
